Terpenoid backbone biosynthesis in unclassified Oscillibacter (metagenomic species pangenome msp_0766)
Subsystem of Gut microbiome atlas model msp_0766, a genome-scale metabolic model of unclassified Oscillibacter (metagenomic species pangenome msp_0766). It holds 13 reactions.
The model file names no subsystems; reactions are grouped by the subsystem or pathway that their identifiers have in BiGG, VMH, KEGG or MetaCyc, so a group may be only a fragment of its pathway.

- 2 NAD + CoA + Mevalonic acid <-> 2 NADH + 2 H+ + HMG-CoA in the cytosol. (R)-Mevalonate:NAD+ oxidoreductase (CoA-acetylating) (EC 1.1.1.88), no gene assigned.
- ATP + 5-phosphomevalonate <-> ADP + 5-diphosphomevalonate in the cytosol. ATP:(R)-5-phosphomevalonate phosphotransferase (EC 2.7.4.2), no gene assigned.
- ATP + 5-diphosphomevalonate -> ADP + Phosphate + CO2 + Isopentenyldiphosphate in the cytosol. ATP:(R)-5-diphosphomevalonate carboxy-lyase (dehydrating) (EC 4.1.1.33), no gene assigned.
- Isopentenyldiphosphate <-> DMAPP in the cytosol. Isopentenyl-diphosphate delta3-delta2-isomerase (EC 5.3.3.2), no gene assigned.
- Isopentenyldiphosphate + DMAPP -> PPi + Geranyldiphosphate in the cytosol. Dimethylallyl-diphosphate:isopentenyl-diphosphate (EC 2.5.1.1, 2.5.1.10, 2.5.1.29), no gene assigned.
- Isopentenyldiphosphate + Geranyldiphosphate -> PPi + Farnesyldiphosphate in the cytosol. Geranyl-diphosphate:isopentenyl-diphosphate geranyltrans-transferase (EC 2.5.1.1, 2.5.1.10, 2.5.1.29), no gene assigned.
- Isopentenyldiphosphate + Farnesyldiphosphate -> PPi + Geranylgeranyl diphosphate in the cytosol. trans,trans-Farnesyl-diphosphate:isopentenyl-diphosphate (EC 2.5.1.29), no gene assigned.
- 7 Isopentenyldiphosphate + Farnesyldiphosphate -> 7 PPi + all trans Decaprenyl diphosphate in the cytosol. decaprenyl synthase (EC 2.5.1.91), no gene assigned.
- CTP + 2-C-methyl-D-erythritol4-phosphate <-> PPi + 4--cytidine5-diphospho-2-C-methyl-D-erythritol in the cytosol. CTP: 2-C-Methyl-D-erythritol 4-phosphate cytidylyltransferase (EC 2.7.7.60), no gene assigned.
- NADP + 2-C-methyl-D-erythritol4-phosphate <-> NADPH + H+ + 1-deoxy-D-xylulose5-phosphate in the cytosol. 1-Deoxy-D-xylulose-5-phosphate isomeroreductase (EC 1.1.1.267), no gene assigned.
- 2-C-methyl-D-erythritol2-4-cyclodiphosphate + 2 Reducedferredoxin <-> H2O + 1-Hydroxy-2-methyl-2-butenyl 4-diphosphate + 2 Oxidizedferredoxin in the cytosol. (E)-4-hydroxy-3-methylbut-2-en-1-yl-diphosphate:oxidized ferredoxinoxidoreductase (hydrating) (EC 1.17.7.1), no gene assigned.
- NADPH + H+ + 1-Hydroxy-2-methyl-2-butenyl 4-diphosphate -> H2O + NADP + Isopentenyldiphosphate in the cytosol. isopentenyl-diphosphate:NAD(P)+ oxidoreductase (EC 1.17.1.2), no gene assigned.
- NADH + H+ + 1-Hydroxy-2-methyl-2-butenyl 4-diphosphate -> H2O + NAD + DMAPP in the cytosol. 1-hydroxy-2-methyl-2-(E)-butenyl 4-diphosphate reductase (dmpp) (EC 1.17.1.2), no gene assigned.